Fatty acid beta-oxidation in Agromyces intestinalis

Class: Lipid metabolism. Proteins placed by automatic annotation (unreviewed entries).

Member: 3-hydroxyacyl-CoA dehydrogenase (EC 1.1.1.35). Genes: FLP10_16460 (A0A5C1YJ88)
  a (3S)-3-hydroxyacyl-CoA + NAD(+) = a 3-oxoacyl-CoA + NADH + H(+) [RHEA:22432]
